Protein lipoylation via endogenous pathway in Neohortaea acidophila

Class: Protein modification. Proteins placed by automatic annotation (unreviewed entries).

Sub-pathway: protein N(6)-(lipoyl)lysine from octanoyl-[acyl-carrier-protein]
Step 1 of 2: lipoyl(octanoyl) transferase (EC 2.3.1.181). Genes: BDY17DRAFT_317720 (A0A6A6PPW6)
  octanoyl-[ACP] + L-lysyl-[protein] = N(6)-octanoyl-L-lysyl-[protein] + holo-[ACP] + H(+) [RHEA:17665]
Step 2 of 2: lipoyl synthase (EC 2.8.1.8). Genes: BDY17DRAFT_300362 (A0A6A6PPX5)
  [[Fe-S] cluster scaffold protein carrying a second [4Fe-4S](2+) cluster] + N(6)-octanoyl-L-lysyl-[protein] + 2 oxidized [2Fe-2S]-[ferredoxin] + 2 S-adenosyl-L-methionine + 4 H(+) = [[Fe-S] cluster scaffold protein] + N(6)-[(R)-dihydrolipoyl]-L-lysyl-[protein] + 4 Fe(3+) + 2 hydrogen sulfide + 2 5'-deoxyadenosine + 2 L-methionine + 2 reduced [2Fe-2S]-[ferredoxin] [RHEA:16585]
